A KEGG organism pathway
Organism: Cyanobacterium sp. HL-69 (Prokaryotes > Bacteria > Cyanobacteriota > Cyanobacterium)
Genes are placed on KEGG's reference pathway by orthology. The organism may not use every step.

## Reactions
  L-Asparagine => L-Aspartate. L-Asparagine + H2O <=> L-Aspartate + Ammonia (R00485, EC 3.5.1.1). Catalysed by L-asparaginase: AA637_02175; L-asparaginase / beta-aspartyl-peptidase: ansA (AA637_08315).
  Dhurrin => (S)-4-Hydroxymandelonitrile. Dhurrin + H2O <=> (S)-4-Hydroxymandelonitrile + beta-D-Glucose (R10035, EC 3.2.1.21). Catalysed by beta-glucosidase: bglX (AA637_07790).
  Glycine <=> L-Serine. 5,10-Methylenetetrahydrofolate + Glycine + H2O <=> Tetrahydrofolate + L-Serine (R00945, EC 2.1.2.1). Catalysed by glycine hydroxymethyltransferase: glyA (AA637_02630).
  Prunasin => Mandelonitrile. Prunasin + H2O <=> Mandelonitrile + D-Glucose (R02558, EC 3.2.1.21). Catalysed by beta-glucosidase: bglX.
  Amygdalin => Prunasin. Prunasin + D-Glucose <=> Amygdalin + H2O (R02985, EC 3.2.1.21). Catalysed by beta-glucosidase: bglX.
  Lotaustralin => (2R)-2-Hydroxy-2-methylbutanenitrile. Lotaustralin + H2O <=> (2R)-2-Hydroxy-2-methylbutanenitrile + beta-D-Glucose (R10039, EC 3.2.1.21). Catalysed by beta-glucosidase: bglX.
  Linamarin => Acetone cyanohydrin. Linamarin + H2O <=> Acetone cyanohydrin + beta-D-Glucose (R10040, EC 3.2.1.21). Catalysed by beta-glucosidase: bglX.

The pathway described above: Cyanoamino acid metabolism - Cyanobacterium sp. HL-69
KEGG pathway cyl00460
Class: Metabolism > Metabolism of other amino acids
